Pentose phosphate pathway in Citreicella thiooxidans DSM 10146
Subsystem of EMBL GEMs Citreicella thiooxidans DSM 10146, a genome-scale metabolic model of Citreicella thiooxidans DSM 10146. It holds 13 reactions and 12 genes.
The model file names no subsystems; reactions are grouped by the subsystem or pathway that their identifiers have in BiGG, VMH, KEGG or MetaCyc, so a group may be only a fragment of its pathway.

- Sedoheptulose 1,7-bisphosphate <=> Dihydroxyacetone phosphate + D-Erythrose 4-phosphate in the cytosol. Sedoheptulose 1,7-bisphosphate D-glyceraldehyde-3-phosphate-lyase (EC 4.1.2.13), encoded by BLQ77_RS16490 or fba.
- Glyceraldehyde 3-phosphate + Sedoheptulose 7-phosphate <=> D-Erythrose 4-phosphate + D-Fructose 6-phosphate in the cytosol. Transaldolase (EC 2.2.1.2), encoded by fsa.
- D-Erythrose 4-phosphate + D-Xylulose 5-phosphate <=> D-Fructose 6-phosphate + Glyceraldehyde 3-phosphate in the cytosol. Transketolase (EC 2.2.1.1), encoded by tkt or tkt.
- Alpha-D-Ribose 5-phosphate + D-Xylulose 5-phosphate <=> Glyceraldehyde 3-phosphate + Sedoheptulose 7-phosphate in the cytosol. Transketolase (EC 2.2.1.1), encoded by tkt or tkt.
- D-Glucose 6-phosphate + NADP+ <=> 6-phospho-D-glucono-1,5-lactone + H+ + NADPH in the cytosol. Glucose 6-phosphate dehydrogenase (EC 1.1.1.49), encoded by zwf.
- 6-phospho-D-glucono-1,5-lactone + H2O => 6-Phospho-D-gluconate + H+ in the cytosol. 6-phosphogluconolactonase (EC 3.1.1.31), encoded by pgl.
- 6-Phospho-D-gluconate => 2-Dehydro-3-deoxy-D-gluconate 6-phosphate + H2O in the cytosol. 6-phosphogluconate dehydratase (EC 4.2.1.12), encoded by edd.
- 2-Dehydro-3-deoxy-D-gluconate 6-phosphate => Glyceraldehyde 3-phosphate + Pyruvate in the cytosol. 2-dehydro-3-deoxy-phosphogluconate aldolase (EC 4.1.2.55), encoded by eda.
- 6-Phospho-D-gluconate + NADP+ => CO2 + NADPH + D-Ribulose 5-phosphate in the cytosol. Phosphogluconate dehydrogenase (EC 1.1.1.44), encoded by gnd.
- D-Ribulose 5-phosphate <=> D-Xylulose 5-phosphate in the cytosol. Ribulose 5-phosphate 3-epimerase (EC 5.1.3.1), encoded by rpe.
- Alpha-D-Ribose 5-phosphate <=> D-Ribulose 5-phosphate in the cytosol. Ribose-5-phosphate isomerase (EC 5.3.1.6), encoded by rpiA.
- D-Glucose 6-phosphate <=> Beta D glucose 6 phosphate in the cytosol. Glucose 6 phosphate isomerase (EC 5.3.1.9), encoded by pgi.
- NADP+ + Beta D glucose 6 phosphate => 6-phospho-D-glucono-1,5-lactone + H+ + NADPH in the cytosol. Beta-D-Glucose-6-phosphate NADP+ 1-oxoreductase (EC 1.1.1.49), encoded by zwf.

Genes: eda, edd, BLQ77_RS16490, fba, zwf, pgi, gnd, pgl, rpe, rpiA, fsa, tkt